Asparagine degradation I

Organism: Vigna angularis
Source: Plant Reactome R-VAN-1119393; GO: obsolete L-asparagine catabolic process via L-aspartate (GO:0033345)

Inferred computationally, by protein orthology, from the curated rice pathway; names of forms and residue numbers follow that pathway's proteins.

Parent pathway: Amino acid catabolism

Steps in order:

1. Asparaginase
Reaction: H2O + L-Asn -> L-Asp + NH3
Takes place in: cytosol
Enzyme or catalyst: asparaginase, asparaginase activity (EC 3.5.1.1)
Where:
  L-Asn = L-asparagine zwitterion
  L-Asp = L-aspartate(1-)
  asparaginase = any of LR48_Vigan08g015700, Homologues of asparaginase (LOC_Os03g40070), Homologues of asparaginase (LOC_Os04g55710)
  Homologues of asparaginase (LOC_Os03g40070) = any of LOC108331712, LOC108331166
  Homologues of asparaginase (LOC_Os04g55710) = any of LOC108342393, LOC108336256
Leads to: step 2
Leads on, in another pathway, to: Aspartate aminotransferase (in Aspartate biosynthesis I); Conversion of L-Glu to L-Asp (in Asparagine biosynthesis)

2. Aspartate aminotransferase
Reaction: L-Asp + 2OG -> L-Glu + OA
Takes place in: cytosol
Where:
  2OG = 2-oxoglutarate(2-)
  L-Glu = L-glutamate(1-)
  OA = oxaloacetate(2-)

Members (5): LOC108331166, LOC108331712, LOC108336256, LOC108342393, LR48_Vigan08g015700